Peptidoglycan biosynthesis - Lactobacillus paragasseri
KEGG pathway lpw00550
Organism: Lactobacillus paragasseri (Prokaryotes > Bacteria > Bacilli > Lactobacillus)
Derived from the reference map by orthology, which does not show that the pathway is active here.
Class: Metabolism > Glycan biosynthesis and metabolism

Reactions
* UDP-N-acetyl-alpha-D-glucosamine => UDP-N-acetyl-3-(1-carboxyvinyl)-D-glucosamine. Phosphoenolpyruvate + UDP-N-acetyl-alpha-D-glucosamine <=> UDP-N-acetyl-3-(1-carboxyvinyl)-D-glucosamine + Orthophosphate (R00660, EC 2.5.1.7). Catalysed by UDP-N-acetylglucosamine 1-carboxyvinyltransferase: murA (LpgJCM5343_02290).
* UDP-N-acetyl-3-(1-carboxyvinyl)-D-glucosamine => UDP-N-acetylmuramate. UDP-N-acetylmuramate + NAD+ <=> UDP-N-acetyl-3-(1-carboxyvinyl)-D-glucosamine + NADH + H+ (R03191, EC 1.3.1.98). Catalysed by UDP-N-acetylmuramate dehydrogenase: murB (LpgJCM5343_12920).
* UDP-N-acetylmuramate => UDP-N-acetylmuramoyl-L-alanine. ATP + UDP-N-acetylmuramate + L-Alanine <=> ADP + Orthophosphate + UDP-N-acetylmuramoyl-L-alanine (R03193, EC 6.3.2.8). Catalysed by UDP-N-acetylmuramate--alanine ligase: murC (LpgJCM5343_14340).
* UDP-N-acetylmuramoyl-L-alanine => UDP-N-acetylmuramoyl-L-alanyl-D-glutamate. ATP + UDP-N-acetylmuramoyl-L-alanine + D-Glutamate <=> ADP + Orthophosphate + UDP-N-acetylmuramoyl-L-alanyl-D-glutamate (R02783, EC 6.3.2.9). Catalysed by UDP-N-acetylmuramoylalanine--D-glutamate ligase: murD (LpgJCM5343_12060).
* UDP-N-acetylmuramoyl-L-alanyl-gamma-D-glutamyl-L-lysine + D-Alanyl-D-alanine => UDPMurNAc(oyl-L-Ala-D-gamma-Glu-L-Lys-D-Ala-D-Ala). ATP + UDP-N-acetylmuramoyl-L-alanyl-gamma-D-glutamyl-L-lysine + D-Alanyl-D-alanine <=> ADP + Orthophosphate + UDPMurNAc(oyl-L-Ala-D-gamma-Glu-L-Lys-D-Ala-D-Ala) (R04573, EC 6.3.2.10). Catalysed by UDP-N-acetylmuramoyl-tripeptide--D-alanyl-D-alanine ligase: murF (LpgJCM5343_02610).
* UDPMurNAc(oyl-L-Ala-D-gamma-Glu-L-Lys-D-Ala-D-Ala) + di-trans,poly-cis-Undecaprenyl phosphate => MurAc(oyl-L-Ala-D-gamma-Glu-L-Lys-D-Ala-D-Ala)-diphospho-undecaprenol. UDPMurNAc(oyl-L-Ala-D-gamma-Glu-L-Lys-D-Ala-D-Ala) + di-trans,poly-cis-Undecaprenyl phosphate <=> UMP + MurAc(oyl-L-Ala-D-gamma-Glu-L-Lys-D-Ala-D-Ala)-diphospho-undecaprenol (R05629, EC 2.7.8.13). Catalysed by phospho-N-acetylmuramoyl-pentapeptide-transferase: mraY (LpgJCM5343_12070).
* MurAc(oyl-L-Ala-D-gamma-Glu-L-Lys-D-Ala-D-Ala)-diphospho-undecaprenol => Undecaprenyl-diphospho-N-acetylmuramoyl-(N-acetylglucosamine)-L-alanyl-gamma-D-glutamyl-L-lysyl-D-alanyl-D-alanine. MurAc(oyl-L-Ala-D-gamma-Glu-L-Lys-D-Ala-D-Ala)-diphospho-undecaprenol + UDP-N-acetyl-alpha-D-glucosamine <=> Undecaprenyl-diphospho-N-acetylmuramoyl-(N-acetylglucosamine)-L-alanyl-gamma-D-glutamyl-L-lysyl-D-alanyl-D-alanine + UDP (R05662, EC 2.4.1.227). Catalysed by UDP-N-acetylglucosamine--N-acetylmuramyl-(pentapeptide) pyrophosphoryl-undecaprenol N-acetylglucosamine transferase: murG (LpgJCM5343_12050).
* Undecaprenyl-diphospho-N-acetylmuramoyl-(N-acetylglucosamine)-L-alanyl-gamma-D-glutamyl-L-lysyl-D-alanyl-D-alanine => Undecaprenyl-diphospho-N-acetylmuramoyl-(N-acetylglucosamine)-L-alanyl-D-isoglutaminyl-L-lysyl-D-alanyl-D-alanine. ATP + Undecaprenyl-diphospho-N-acetylmuramoyl-(N-acetylglucosamine)-L-alanyl-gamma-D-glutamyl-L-lysyl-D-alanyl-D-alanine + Ammonia <=> ADP + Orthophosphate + Undecaprenyl-diphospho-N-acetylmuramoyl-(N-acetylglucosamine)-L-alanyl-D-isoglutaminyl-L-lysyl-D-alanyl-D-alanine (R05030, EC 6.3.5.13). Catalysed by lipid II isoglutaminyl synthase (glutamine-hydrolysing): LpgJCM5343_17160; lipid II isoglutaminyl synthase (glutamine-hydrolysing): murE (LpgJCM5343_12520).
* UDP-N-acetylmuramoyl-L-alanyl-D-glutamate => UDP-N-acetylmuramoyl-L-alanyl-gamma-D-glutamyl-meso-2,6-diaminopimelate. ATP + UDP-N-acetylmuramoyl-L-alanyl-D-glutamate + meso-2,6-Diaminoheptanedioate <=> ADP + Orthophosphate + UDP-N-acetylmuramoyl-L-alanyl-gamma-D-glutamyl-meso-2,6-diaminopimelate (R02788, EC 6.3.2.13). Catalysed by UDP-N-acetylmuramoyl-L-alanyl-D-glutamate--2,6-diaminopimelate ligase: murE (LpgJCM5343_16650).
* UDP-N-acetylmuramoyl-L-alanyl-gamma-D-glutamyl-meso-2,6-diaminopimelate + D-Alanyl-D-alanine => UDP-N-acetylmuramoyl-L-alanyl-D-glutamyl-6-carboxy-L-lysyl-D-alanyl-D-alanine. ATP + UDP-N-acetylmuramoyl-L-alanyl-gamma-D-glutamyl-meso-2,6-diaminopimelate + D-Alanyl-D-alanine <=> ADP + Orthophosphate + UDP-N-acetylmuramoyl-L-alanyl-D-glutamyl-6-carboxy-L-lysyl-D-alanyl-D-alanine (R04617, EC 6.3.2.10). Catalysed by UDP-N-acetylmuramoyl-tripeptide--D-alanyl-D-alanine ligase: murF.
* UDP-N-acetylmuramoyl-L-alanyl-D-glutamyl-6-carboxy-L-lysyl-D-alanyl-D-alanine + di-trans,poly-cis-Undecaprenyl phosphate => Undecaprenyl-diphospho-N-acetylmuramoyl-L-alanyl-D-glutamyl-meso-2,6-diaminopimeloyl-D-alanyl-D-alanine. UDP-N-acetylmuramoyl-L-alanyl-D-glutamyl-6-carboxy-L-lysyl-D-alanyl-D-alanine + di-trans,poly-cis-Undecaprenyl phosphate <=> UMP + Undecaprenyl-diphospho-N-acetylmuramoyl-L-alanyl-D-glutamyl-meso-2,6-diaminopimeloyl-D-alanyl-D-alanine (R05630, EC 2.7.8.13). Catalysed by phospho-N-acetylmuramoyl-pentapeptide-transferase: mraY.
* Undecaprenyl-diphospho-N-acetylmuramoyl-L-alanyl-D-glutamyl-meso-2,6-diaminopimeloyl-D-alanyl-D-alanine => Undecaprenyl-diphospho-N-acetylmuramoyl-(N-acetylglucosamine)-L-alanyl-D-glutamyl-meso-2,6-diaminopimeloyl-D-alanyl-D-alanine. Undecaprenyl-diphospho-N-acetylmuramoyl-L-alanyl-D-glutamyl-meso-2,6-diaminopimeloyl-D-alanyl-D-alanine + UDP-N-acetyl-alpha-D-glucosamine <=> Undecaprenyl-diphospho-N-acetylmuramoyl-(N-acetylglucosamine)-L-alanyl-D-glutamyl-meso-2,6-diaminopimeloyl-D-alanyl-D-alanine + UDP (R05032, EC 2.4.1.227). Catalysed by UDP-N-acetylglucosamine--N-acetylmuramyl-(pentapeptide) pyrophosphoryl-undecaprenol N-acetylglucosamine transferase: murG.
* UDP-N-acetyl-3-(1-carboxyvinyl)-D-glucosamine => UDP-N-acetylmuramate. UDP-N-acetylmuramate + NADP+ <=> UDP-N-acetyl-3-(1-carboxyvinyl)-D-glucosamine + NADPH + H+ (R03192, EC 1.3.1.98). Catalysed by UDP-N-acetylmuramate dehydrogenase: murB.
* D-Alanine <=> D-Alanyl-D-alanine. ATP + 2 D-Alanine <=> ADP + Orthophosphate + D-Alanyl-D-alanine (R01150, EC 6.3.2.4). Catalysed by D-alanine-D-alanine ligase: ddlA (LpgJCM5343_01070).
* trans,trans-Farnesyl diphosphate => di-trans,poly-cis-Undecaprenyl diphosphate. trans,trans-Farnesyl diphosphate + 8 Isopentenyl diphosphate <=> di-trans,poly-cis-Undecaprenyl diphosphate + 8 Diphosphate (R06447, EC 2.5.1.31). Catalysed by undecaprenyl diphosphate synthase: uppS (LpgJCM5343_07590).
* di-trans,poly-cis-Undecaprenyl diphosphate => di-trans,poly-cis-Undecaprenyl phosphate. di-trans,poly-cis-Undecaprenyl diphosphate + H2O <=> di-trans,poly-cis-Undecaprenyl phosphate + Orthophosphate (R05627, EC 3.6.1.27). Catalysed by undecaprenyl-diphosphatase: pgpB (LpgJCM5343_04490).

Other genes on the map
* LpgJCM5343_09240: penicillin-binding protein 1A [K05366; EC 2.4.99.28, 3.4.16.4]
* LpgJCM5343_14560: penicillin-binding protein 2A [K12555; EC 2.4.99.28, 3.4.16.4]
* ftsI (LpgJCM5343_12080): penicillin-binding protein 2B [K08724]
* ftsI (LpgJCM5343_13850): penicillin-binding protein 2B [K21465]
* dacC (LpgJCM5343_04560): D-alanyl-D-alanine carboxypeptidase [K07258; EC 3.4.16.4]
* LpgJCM5343_16160: hypothetical protein [K07258; EC 3.4.16.4]
* mrcB (LpgJCM5343_04350): transglycosylase [K03693]
